Pathway: Glycosaminoglycan biosynthesis - heparan sulfate / heparin - Aphis gossypii (cotton aphid)
KEGG pathway ags00534
Organism: Aphis gossypii (cotton aphid) (Eukaryotes > Animals > Insects > other Insecta)
Derived from the reference map by orthology, which does not show that the pathway is active here.
Class: Metabolism > Glycan biosynthesis and metabolism

Glycosaminoglycan biosynthesis, linkage tetrasaccharide (module M00057, complete in this genome)
1) [Protein]-L-serine => (Xyl)1 (Ser)1. UDP-D-xylose + [Protein]-L-serine <=> UDP + G00154 (R05925, EC 2.4.2.26). Catalysed by protein xylosyltransferase: oxt (114121366).
2) (Xyl)1 (Ser)1 => (Gal)1 (Xyl)1 (Ser)1. UDP-D-galactose + G00154 <=> UDP + G00155 (R05926, EC 2.4.1.133). Catalysed by xylosylprotein 4-beta-galactosyltransferase: beta4GalT7 (114130494).
3) (Gal)1 (Xyl)1 (Ser)1 => (Gal)2 (Xyl)1 (Ser)1. UDP-D-galactose + G00155 <=> UDP + G00156 (R05927, EC 2.4.1.134). Catalysed by galactosylxylosylprotein 3-beta-galactosyltransferase: beta3GalTII (114128883).
4) (Gal)2 (Xyl)1 (Ser)1 => (Gal)2 (GlcA)1 (Xyl)1 (Ser)1. UDP-D-glucuronate + G00156 <=> UDP + G00157 (R05928, EC 2.4.1.135). Catalysed by galactosylgalactosylxylosylprotein 3-beta-glucuronosyltransferase 3: GlcAT-I (114130210).

Glycosaminoglycan biosynthesis, heparan sulfate backbone (module M00059, complete in this genome)
1) (Gal)2 (GlcA)1 (Xyl)1 (Ser)1 => (Gal)2 (GlcA)1 (GlcNAc)1 (Xyl)1 (Ser)1. UDP-N-acetyl-D-glucosamine + G00157 <=> UDP + G00162 (R05930, EC 2.4.1.223). Catalysed by alpha-1,4-N-acetylglucosaminyltransferase EXTL3: botv (114122118).
2) (Gal)2 (GlcA)1 (GlcNAc)1 (Xyl)1 (Ser)1 => (Gal)2 (GlcA)2 (GlcNAc)1 (Xyl)1 (Ser)1. UDP-D-glucuronate + G00162 <=> UDP + G00163 (R05935, EC 2.4.1.225). Catalysed by glucuronyl/N-acetylglucosaminyl transferase EXT1: ttv (114120422); glucuronyl/N-acetylglucosaminyl transferase EXT2: sotv (114131437).
3) (Gal)2 (GlcA)2 (GlcNAc)1 (Xyl)1 (Ser)1 => (Gal)2 (GlcA)2 (GlcNAc)2 (Xyl)1 (Ser)1. UDP-N-acetyl-D-glucosamine + G00163 <=> UDP + G00164 (R05936, EC 2.4.1.224). Catalysed by alpha-1,4-N-acetylglucosaminyltransferase EXTL3: botv.

Further reactions
- G00164 + UDP-D-glucuronate <=> G00165 + UDP (R10138, EC 2.4.1.225). Catalysed by glucuronyl/N-acetylglucosaminyl transferase EXT1: ttv; glucuronyl/N-acetylglucosaminyl transferase EXT2: sotv.
- G00165 + UDP-N-acetyl-D-glucosamine <=> G13062 + UDP (R10139, EC 2.4.1.224). Catalysed by glucuronyl/N-acetylglucosaminyl transferase EXT1: ttv; glucuronyl/N-acetylglucosaminyl transferase EXT2: sotv.

Other genes on the map
- sfl (114126998): bifunctional heparan sulfate N-deacetylase/N-sulfotransferase [K02577; EC 3.5.1.-, 2.8.2.8]
- Hsepi (114124434): D-glucuronyl C5-epimerase [K01793; EC 5.1.3.17]
- Hs2st (114123273): heparan sulfate 2-O-sulfotransferase 1 [K02513; EC 2.8.2.-]
- Hs6st (114120961): heparan-sulfate 6-O-sulfotransferase 2 [K02514; EC 2.8.2.-]
- 114123845: heparan sulfate glucosamine 3-O-sulfotransferase 5-like [K08104; EC 2.8.2.23]

Modules complete in this genome
- Glycosaminoglycan biosynthesis, linkage tetrasaccharide (M00057)
- Glycosaminoglycan biosynthesis, heparan sulfate backbone (M00059)
